Nicotinate and nicotinamide metabolism in Francisella noatunensis subsp. orientalis (strain Toba 04)
Subsystem of Path2Models BMID000000142311, a genome-scale metabolic model of Francisella noatunensis subsp. orientalis (strain Toba 04). It holds 13 reactions and 8 genes.
The model assigns no subsystems; reactions are grouped by the KEGG pathway of their KEGG reaction, so a group may be only a fragment of its pathway. Arrows are two-way because the pipeline did not curate directions.

1. L-aspartate:oxygen oxidoreductase, EC 1.4.3.16
   H(+) + hydrogen peroxide + Iminoaspartate ⇌ dioxygen + L-aspartate(1-)  (intracellular)
   Genes: OOM_1438

2. L-aspartate:NADP+ oxidoreductase (deaminating), EC 1.4.1.21
   H(+) + H(+) + Iminoaspartate + NADPH ⇌ L-aspartate(1-) + NADP(+)  (intracellular)
   Genes: OOM_1438

3. L-aspartate:NAD+ oxidoreductase (deaminating), EC 1.4.1.21
   H(+) + H(+) + NADH(2-) + Iminoaspartate ⇌ L-aspartate(1-) + NAD(+)  (intracellular)
   Genes: OOM_1438

4. deamido-NAD+:ammonia ligase (AMP-forming), EC 6.3.1.5, 6.3.5.1
   H(+) + diphosphate(3-) + AMP + NAD(+) ⇌ NH4(+) + ATP + deamido-NAD(2-)  (intracellular)
   Genes: OOM_0480

5. ATP:nicotinamide-nucleotide adenylyltransferase, EC 2.7.7.1, 2.7.7.18
   H(+) + nicotinate beta-D-ribonucleotide + ATP ⇌ diphosphate(3-) + deamido-NAD(2-)  (intracellular)
   Genes: OOM_1045

6. Deamido-NAD+:L-glutamine amido-ligase (AMP-forming), EC 6.3.1.5, 6.3.5.1
   H2O + ATP + deamido-NAD(2-) + L-glutamine zwitterion ⇌ H(+) + diphosphate(3-) + AMP + NAD(+) + L-glutamate  (intracellular)
   Genes: OOM_0480

7. ATP:nicotinamide-nucleotide adenylyltransferase, EC 2.7.7.1, 2.7.7.18
   H(+) + ATP + beta-nicotinamide D-ribonucleotide ⇌ diphosphate(3-) + NAD(+)  (intracellular)
   Genes: OOM_1045

8. ATP:NAD+ 2'-phosphotransferase, EC 2.7.1.23
   H(+) + NADP(+) + ADP ⇌ ATP + NAD(+)  (intracellular)
   Genes: OOM_0857 or OOM_1375

9. NADPH:NAD+ oxidoreductase, EC 1.6.1.1, 1.6.1.2
   NADPH + NAD(+) ⇌ NADH(2-) + NADP(+)  (intracellular)
   Genes: OOM_1375 or OOM_0857

10. Nicotinate-nucleotide:pyrophosphate phosphoribosyltransferase (carboxylating), EC 2.4.2.19
   2 H(+) + 5-phosphoribosyl diphosphate + quinolinate(2-) ⇌ diphosphate(3-) + CO(2) + nicotinate beta-D-ribonucleotide  (intracellular)
   Genes: OOM_1437

11. glycerone phosphate:iminosuccinate alkyltransferase (cyclizing), EC 2.5.1.72
   Iminoaspartate + glycerone phosphate ⇌ 2 H2O + quinolinate(2-) + phosphate  (intracellular)
   Genes: OOM_1436

12. Nicotinate D-ribonucleoside:orthophosphate ribosyltransferase, EC 2.4.2.1
   H(+) + nicotinate + alpha-D-ribose 1-phosphate(2-) ⇌ beta-D-ribosylnicotinate + phosphate  (intracellular)
   Genes: OOM_1256

13. N-Ribosylnicotinamide:orthophosphate ribosyltransferase, EC 2.4.2.1
   H(+) + nicotinamide + alpha-D-ribose 1-phosphate(2-) ⇌ beta-nicotinamide D-riboside + phosphate  (intracellular)
   Genes: OOM_1256